Nitrogen metabolism in Acromyrmex charruanus

Class: Energy metabolism. Proteins placed by automatic annotation (unreviewed entries).

Member: glutamate synthase (NADH) (EC 1.4.1.14). Genes: Glsn (G6Z76_0008561, A0A836F7N6)
  2 L-glutamate + NAD(+) = L-glutamine + 2-oxoglutarate + NADH + H(+) [RHEA:13753]
